# Alanine, aspartate and glutamate metabolism - Rhizosphaericola mali
KEGG pathway arac00250
Organism: Rhizosphaericola mali (Prokaryotes > Bacteria > Bacteroidota > Rhizosphaericola)
Derived from the reference map by orthology, which does not show that the pathway is active here.
Class: Metabolism > Amino acid metabolism

Reactions
Succinate semialdehyde => Succinate. Succinate semialdehyde + NAD+ + H2O <=> Succinate + NADH + H+ (R00713, EC 1.2.1.16). Catalysed by succinate-semialdehyde dehydrogenase / glutarate-semialdehyde dehydrogenase: E0W69_004325, E0W69_012360.
Succinate semialdehyde => Succinate. Succinate semialdehyde + NADP+ + H2O <=> Succinate + NADPH + H+ (R00714, EC 1.2.1.16, 1.2.1.79). Catalysed by succinate-semialdehyde dehydrogenase / glutarate-semialdehyde dehydrogenase: E0W69_004325, E0W69_012360.
L-Glutamate <=> Ammonia + 2-Oxoglutarate. L-Glutamate + NADP+ + H2O <=> 2-Oxoglutarate + Ammonia + NADPH + H+ (R00248, EC 1.4.1.13). Catalysed by glutamate synthase (NADPH) large chain: gltB (E0W69_000930); glutamate synthase (NADPH) small chain: E0W69_000935.
L-Glutamine + 2-Oxoglutarate => L-Glutamate. 2 L-Glutamate + NADP+ <=> L-Glutamine + 2-Oxoglutarate + NADPH + H+ (R00114, EC 1.4.1.13). Catalysed by glutamate synthase (NADPH) large chain: gltB; glutamate synthase (NADPH) small chain: E0W69_000935.
L-Glutamate => L-Glutamine. ATP + L-Glutamate + Ammonia <=> ADP + Orthophosphate + L-Glutamine (R00253, EC 6.3.1.2). Catalysed by glutamine synthetase: E0W69_019430.
L-Glutamine => Ammonia + L-Glutamate. L-Glutamine + H2O <=> L-Glutamate + Ammonia (R00256, EC 6.3.5.5). Catalysed by carbamoyl-phosphate synthase large subunit: E0W69_004470, carB (E0W69_001810); carbamoyl-phosphate synthase small subunit: carA (E0W69_014095).
L-Glutamine => Carbamoyl phosphate. 2 ATP + L-Glutamine + HCO3- + H2O <=> 2 ADP + Orthophosphate + L-Glutamate + Carbamoyl phosphate (R00575, EC 6.3.5.5). Catalysed by carbamoyl-phosphate synthase large subunit: E0W69_004470, carB; carbamoyl-phosphate synthase small subunit: carA.
2-Oxoglutaramate => 2-Oxoglutarate. 2-Oxoglutaramate + H2O <=> 2-Oxoglutarate + Ammonia (R00269, EC 3.5.1.3). Catalysed by omega-amidase: E0W69_016815.
L-Glutamine => D-Glucosamine 6-phosphate. L-Glutamine + D-Fructose 6-phosphate <=> L-Glutamate + D-Glucosamine 6-phosphate (R00768, EC 2.6.1.16). Catalysed by glutamine---fructose-6-phosphate transaminase (isomerizing): glmS (E0W69_004205).
L-Glutamine => 5-Phosphoribosylamine. 5-Phosphoribosylamine + Diphosphate + L-Glutamate <=> L-Glutamine + 5-Phospho-alpha-D-ribose 1-diphosphate + H2O (R01072, EC 2.4.2.14). Catalysed by amidophosphoribosyltransferase: E0W69_017045.
(S)-1-Pyrroline-5-carboxylate <=> L-Glutamate. (S)-1-Pyrroline-5-carboxylate + NAD+ + 2 H2O <=> L-Glutamate + NADH + H+ (R00707, EC 1.2.1.88). Catalysed by 1-pyrroline-5-carboxylate dehydrogenase: pruA (E0W69_008190).
(S)-1-Pyrroline-5-carboxylate <=> L-Glutamate. (S)-1-Pyrroline-5-carboxylate + NADP+ + 2 H2O <=> L-Glutamate + NADPH + H+ (R00708, EC 1.2.1.88). Catalysed by 1-pyrroline-5-carboxylate dehydrogenase: pruA.
Pyruvate => L-Alanine. L-Alanine + NAD+ + H2O <=> Pyruvate + Ammonia + NADH + H+ (R00396, EC 1.4.1.1). Catalysed by alanine dehydrogenase: E0W69_016590.
2-Oxosuccinamate => Oxaloacetate. 2-Oxosuccinamate + H2O <=> Oxaloacetate + Ammonia (R00348, EC 3.5.1.3). Catalysed by omega-amidase: E0W69_016815.
L-Aspartate <=> Oxaloacetate. L-Aspartate + 2-Oxoglutarate <=> Oxaloacetate + L-Glutamate (R00355, EC 2.6.1.1). Catalysed by aspartate aminotransferase: E0W69_002410, E0W69_006115, E0W69_018165.
L-Aspartate => Oxaloacetate. L-Aspartate + H2O + Oxygen <=> Oxaloacetate + Ammonia + Hydrogen peroxide (R00357, EC 1.4.3.16). Catalysed by L-aspartate oxidase: nadB (E0W69_000945).
L-Asparagine => L-Aspartate. L-Asparagine + H2O <=> L-Aspartate + Ammonia (R00485, EC 3.5.1.1). Catalysed by L-asparaginase / beta-aspartyl-peptidase: E0W69_002145.
L-Aspartate <=> D-Aspartate (R00491, EC 5.1.1.13). Catalysed by aspartate racemase: E0W69_016065, E0W69_009060.
L-Aspartate <=> L-Asparagine. ATP + L-Aspartate + L-Glutamine + H2O <=> AMP + Diphosphate + L-Asparagine + L-Glutamate (R00578, EC 6.3.5.4). Catalysed by asparagine synthase (glutamine-hydrolysing): asnB (E0W69_001925).
L-Aspartate => N6-(1,2-Dicarboxyethyl)-AMP. GTP + IMP + L-Aspartate <=> GDP + Orthophosphate + N6-(1,2-Dicarboxyethyl)-AMP (R01135, EC 6.3.4.4). Catalysed by adenylosuccinate synthase: E0W69_016460.
N6-(1,2-Dicarboxyethyl)-AMP => Fumarate. N6-(1,2-Dicarboxyethyl)-AMP <=> Fumarate + AMP (R01083, EC 4.3.2.2). Catalysed by adenylosuccinate lyase: purB (E0W69_011005).
L-Aspartate => N-Carbamoyl-L-aspartate. Carbamoyl phosphate + L-Aspartate <=> Orthophosphate + N-Carbamoyl-L-aspartate (R01397, EC 2.1.3.2). Catalysed by aspartate carbamoyltransferase catalytic subunit: E0W69_019955.
L-Aspartate => N-(L-Arginino)succinate. ATP + L-Citrulline + L-Aspartate <=> AMP + Diphosphate + N-(L-Arginino)succinate (R01954, EC 6.3.4.5). Catalysed by argininosuccinate synthase: argG (E0W69_016670).
N-(L-Arginino)succinate => Fumarate. N-(L-Arginino)succinate <=> Fumarate + L-Arginine (R01086, EC 4.3.2.1). Catalysed by argininosuccinate lyase: argH (E0W69_018620).

Compounds on the reference map, across all species
Ammonia; Pyruvate; L-Glutamate; 2-Oxoglutarate; Oxaloacetate; L-Alanine; Succinate; L-Aspartate; L-Glutamine; Fumarate; L-Asparagine; Citrate; Carbamoyl phosphate; Succinate semialdehyde; 4-Aminobutanoate; D-Glucosamine 6-phosphate; D-Aspartate; N-Carbamoyl-L-aspartate; 2-Oxoglutaramate; N-Acetyl-L-aspartate; 2-Oxosuccinamate; 5-Phosphoribosylamine; N-(L-Arginino)succinate; N6-(1,2-Dicarboxyethyl)-AMP; (S)-1-Pyrroline-5-carboxylate; N-Acetylaspartylglutamate; beta-Citryl-L-glutamate; N-Acetylaspartylglutamylglutamate

Related pathways
Glycolysis / Gluconeogenesis; Citrate cycle (TCA cycle); Arginine biosynthesis; Purine metabolism; Pyrimidine metabolism; Glycine, serine and threonine metabolism; Monobactam biosynthesis; Lysine biosynthesis; Arginine and proline metabolism; Histidine metabolism; beta-Alanine metabolism; Cyanoamino acid metabolism; D-Amino acid metabolism; Glutathione metabolism; Amino sugar and nucleotide sugar metabolism; Pyruvate metabolism; Glyoxylate and dicarboxylate metabolism; Butanoate metabolism; C5-Branched dibasic acid metabolism; Nicotinate and nicotinamide metabolism; Pantothenate and CoA biosynthesis; Porphyrin metabolism; Nitrogen metabolism
